Coenzymes and prosthetic groups in Litorimicrobium taeanense DSM 22007
Subsystem of EMBL GEMs Litorimicrobium taeanense DSM 22007, a genome-scale metabolic model of Litorimicrobium taeanense DSM 22007. It holds 3 reactions and 2 genes.
The model file names no subsystems; reactions are grouped by the subsystem or pathway that their identifiers have in BiGG, VMH, KEGG or MetaCyc, so a group may be only a fragment of its pathway.

- 2 S-Adenosyl-L-methionine + Uroporphyrinogen III => 2 S-Adenosyl-L-homocysteine + 2 H+ + Dihydrosirohydrochlorin in the cytosol. Uroporphyrinogen methyltransferase (EC 2.1.1.107), encoded by WP_090266704.1.
- NAD+ + Dihydrosirohydrochlorin => H+ + NADH + Sirohydrochlorin in the cytosol. Sirohydrochlorin dehydrogenase  NAD (EC 1.3.1.76), no gene assigned.
- Fe2+ + Sirohydrochlorin => 2 H+ + Siroheme in the cytosol. Sirohydrochlorin ferrochetalase (EC 4.99.1.4), encoded by WP_090268582.1.

Genes: WP_090268582.1, WP_090266704.1